Gorai.008G054600 targets
Gossypium raimondii, PlantRegMap

Method: promoter scan with the factor's binding motif, no further support

Genes with the motif in their promoter (655):
Gorai.001G009700, Gorai.001G009900, Gorai.001G023200, Gorai.001G023700, Gorai.001G028000, Gorai.001G036800, Gorai.001G042300, Gorai.001G049600, Gorai.001G056500, Gorai.001G058100, Gorai.001G078000, Gorai.001G082300, Gorai.001G082700, Gorai.001G083700, Gorai.001G095300, Gorai.001G095600, Gorai.001G096300, Gorai.001G096400, Gorai.001G100900, Gorai.001G111000, Gorai.001G114800, Gorai.001G126400, Gorai.001G127500, Gorai.001G148100, Gorai.001G160600,
Gorai.001G161300, Gorai.001G161400, Gorai.001G162600, Gorai.001G162700, Gorai.001G162800, Gorai.001G163200, Gorai.001G165800, Gorai.001G166800, Gorai.001G167400, Gorai.001G168500, Gorai.001G171000, Gorai.001G171100, Gorai.001G172800, Gorai.001G177900, Gorai.001G179400, Gorai.001G179700, Gorai.001G185500, Gorai.001G187500, Gorai.001G206700, Gorai.001G208800, Gorai.001G214500, Gorai.001G217700, Gorai.001G219600, Gorai.001G240600, Gorai.001G252200,
Gorai.001G253600, Gorai.001G257400, Gorai.001G258100, Gorai.001G258800, Gorai.001G263700, Gorai.001G275700, Gorai.002G002900, Gorai.002G009400, Gorai.002G022200, Gorai.002G025900, Gorai.002G027000, Gorai.002G028200, Gorai.002G045500, Gorai.002G057300, Gorai.002G063500, Gorai.002G065100, Gorai.002G065400, Gorai.002G073800, Gorai.002G084000, Gorai.002G086700, Gorai.002G088200, Gorai.002G090000, Gorai.002G096800, Gorai.002G096900, Gorai.002G111700,
Gorai.002G113100, Gorai.002G119100, Gorai.002G120200, Gorai.002G123900, Gorai.002G124300, Gorai.002G134600, Gorai.002G138200, Gorai.002G139300, Gorai.002G153000, Gorai.002G160100, Gorai.002G166100, Gorai.002G172600, Gorai.002G172800, Gorai.002G177500, Gorai.002G180900, Gorai.002G184600, Gorai.002G185100, Gorai.002G192800, Gorai.002G204200, Gorai.002G209700, Gorai.002G212400, Gorai.002G221000, Gorai.002G227800, Gorai.002G236200, Gorai.002G238700,
Gorai.002G239900, Gorai.002G244200, Gorai.002G247900, Gorai.002G265800, Gorai.002G267400, Gorai.002G268600, Gorai.003G000700, Gorai.003G000800, Gorai.003G001700, Gorai.003G005200, Gorai.003G007400, Gorai.003G009400, Gorai.003G013500, Gorai.003G016200, Gorai.003G033000, Gorai.003G053600, Gorai.003G062800, Gorai.003G079100, Gorai.003G081500, Gorai.003G103100, Gorai.003G103300, Gorai.003G105100, Gorai.003G113100, Gorai.003G114500, Gorai.003G123200,
Gorai.003G134200, Gorai.003G141000, Gorai.003G146600, Gorai.003G158400, Gorai.003G159000, Gorai.003G160800, Gorai.003G162400, Gorai.003G163700, Gorai.003G164500, Gorai.003G172700, Gorai.003G173200, Gorai.003G173800, Gorai.003G174500, Gorai.003G179200, Gorai.003G186800, Gorai.004G001200, Gorai.004G003500, Gorai.004G019100, Gorai.004G030300, Gorai.004G031300, Gorai.004G032600, Gorai.004G041000, Gorai.004G042700, Gorai.004G049300, Gorai.004G055600,
Gorai.004G065000, Gorai.004G077100, Gorai.004G077500, Gorai.004G085000, Gorai.004G090900, Gorai.004G100300, Gorai.004G102100, Gorai.004G102500, Gorai.004G111600, Gorai.004G112400, Gorai.004G113400, Gorai.004G114800, Gorai.004G120200, Gorai.004G122800, Gorai.004G128500, Gorai.004G130600, Gorai.004G138800, Gorai.004G147500, Gorai.004G149900, Gorai.004G155600, Gorai.004G165800, Gorai.004G167000, Gorai.004G176500, Gorai.004G184400, Gorai.004G190000,
Gorai.004G191100, Gorai.004G201500, Gorai.004G202900, Gorai.004G204600, Gorai.004G207400, Gorai.004G209400, Gorai.004G209900, Gorai.004G218100, Gorai.004G222000, Gorai.004G241300, Gorai.004G250100, Gorai.004G260100, Gorai.004G267900, Gorai.004G288400, Gorai.004G291400, Gorai.005G008900, Gorai.005G012900, Gorai.005G016900, Gorai.005G019000, Gorai.005G023200, Gorai.005G032300, Gorai.005G043700, Gorai.005G054800, Gorai.005G057700, Gorai.005G067200,
Gorai.005G067500, Gorai.005G088800, Gorai.005G101500, Gorai.005G101900, Gorai.005G116900, Gorai.005G122000, Gorai.005G127300, Gorai.005G128300, Gorai.005G141900, Gorai.005G143100, Gorai.005G148200, Gorai.005G150900, Gorai.005G153000, Gorai.005G156000, Gorai.005G163300, Gorai.005G167300, Gorai.005G168900, Gorai.005G169300, Gorai.005G169800, Gorai.005G170500, Gorai.005G183200, Gorai.005G184800, Gorai.005G195000, Gorai.005G198100, Gorai.005G201400,
Gorai.005G202200, Gorai.005G202600, Gorai.005G204400, Gorai.005G207500, Gorai.005G217100, Gorai.005G224600, Gorai.005G230300, Gorai.005G241200, Gorai.005G257600, Gorai.005G259000, Gorai.005G265200, Gorai.005G267500, Gorai.005G268000, Gorai.006G002000, Gorai.006G012100, Gorai.006G015700, Gorai.006G024300, Gorai.006G055000, Gorai.006G057900, Gorai.006G059600, Gorai.006G067900, Gorai.006G074300, Gorai.006G077100, Gorai.006G078500, Gorai.006G080000,
Gorai.006G093000, Gorai.006G096900, Gorai.006G098500, Gorai.006G100000, Gorai.006G102100, Gorai.006G106200, Gorai.006G107300, Gorai.006G111000, Gorai.006G115500, Gorai.006G120600, Gorai.006G123400, Gorai.006G124800, Gorai.006G128200, Gorai.006G136600, Gorai.006G136700, Gorai.006G142500, Gorai.006G148900, Gorai.006G154600, Gorai.006G157300, Gorai.006G167500, Gorai.006G176100, Gorai.006G183100, Gorai.006G186100, Gorai.006G195200, Gorai.006G197600,
Gorai.006G212600, Gorai.006G222800, Gorai.006G226900, Gorai.006G241800, Gorai.006G251900, Gorai.006G270300, Gorai.007G007600, Gorai.007G009800, Gorai.007G013500, Gorai.007G013700, Gorai.007G018600, Gorai.007G028900, Gorai.007G030200, Gorai.007G033300, Gorai.007G036700, Gorai.007G039900, Gorai.007G044600, Gorai.007G051300, Gorai.007G052600, Gorai.007G064000, Gorai.007G086800, Gorai.007G088400, Gorai.007G093900, Gorai.007G095200, Gorai.007G097700,
Gorai.007G103700, Gorai.007G104300, Gorai.007G106300, Gorai.007G107600, Gorai.007G108500, Gorai.007G113000, Gorai.007G124400, Gorai.007G124500, Gorai.007G124900, Gorai.007G132000, Gorai.007G137500, Gorai.007G151900, Gorai.007G157200, Gorai.007G175800, Gorai.007G184200, Gorai.007G185500, Gorai.007G191300, Gorai.007G193400, Gorai.007G197500, Gorai.007G198100, Gorai.007G205300, Gorai.007G215600, Gorai.007G217300, Gorai.007G230900, Gorai.007G237800,
Gorai.007G237900, Gorai.007G261800, Gorai.007G275600, Gorai.007G278700, Gorai.007G318800, Gorai.007G321700, Gorai.007G359300, Gorai.008G002700, Gorai.008G009900, Gorai.008G011100, Gorai.008G011200, Gorai.008G013100, Gorai.008G014400, Gorai.008G017100, Gorai.008G024300, Gorai.008G025700, Gorai.008G025800, Gorai.008G028100, Gorai.008G031400, Gorai.008G032700, Gorai.008G034100, Gorai.008G042800, Gorai.008G043500, Gorai.008G045300, Gorai.008G047600,
Gorai.008G060900, Gorai.008G065300, Gorai.008G067600, Gorai.008G076100, Gorai.008G082500, Gorai.008G099300, Gorai.008G099700, Gorai.008G099900, Gorai.008G101800, Gorai.008G102000, Gorai.008G108800, Gorai.008G109600, Gorai.008G113300, Gorai.008G116500, Gorai.008G127000, Gorai.008G128100, Gorai.008G133000, Gorai.008G134000, Gorai.008G140500, Gorai.008G143500, Gorai.008G154300, Gorai.008G156900, Gorai.008G159100, Gorai.008G168000, Gorai.008G175500,
Gorai.008G175600, Gorai.008G176700, Gorai.008G180600, Gorai.008G182300, Gorai.008G195200, Gorai.008G196400, Gorai.008G197500, Gorai.008G211000, Gorai.008G221800, Gorai.008G224200, Gorai.008G236000, Gorai.008G236300, Gorai.008G249300, Gorai.008G250200, Gorai.008G250600, Gorai.008G256500, Gorai.008G261800, Gorai.008G265300, Gorai.008G277500, Gorai.008G293200, Gorai.008G298300, Gorai.009G012200, Gorai.009G020000, Gorai.009G021000, Gorai.009G037300,
Gorai.009G039200, Gorai.009G045200, Gorai.009G054400, Gorai.009G054600, Gorai.009G074500, Gorai.009G079700, Gorai.009G081800, Gorai.009G092100, Gorai.009G094600, Gorai.009G099800, Gorai.009G100500, Gorai.009G107500, Gorai.009G131900, Gorai.009G146000, Gorai.009G155400, Gorai.009G166700, Gorai.009G169500, Gorai.009G173900, Gorai.009G181600, Gorai.009G183600, Gorai.009G186500, Gorai.009G187300, Gorai.009G188900, Gorai.009G192800, Gorai.009G196000,
Gorai.009G197100, Gorai.009G200900, Gorai.009G204600, Gorai.009G209100, Gorai.009G209500, Gorai.009G212600, Gorai.009G219300, Gorai.009G220500, Gorai.009G220600, Gorai.009G226900, Gorai.009G230000, Gorai.009G236400, Gorai.009G238500, Gorai.009G238800, Gorai.009G241400, Gorai.009G244000, Gorai.009G249000, Gorai.009G249100, Gorai.009G267700, Gorai.009G267900, Gorai.009G269000, Gorai.009G270500, Gorai.009G273900, Gorai.009G275900, Gorai.009G276100,
Gorai.009G282400, Gorai.009G289200, Gorai.009G291300, Gorai.009G295900, Gorai.009G311200, Gorai.009G312300, Gorai.009G312600, Gorai.009G327800, Gorai.009G342300, Gorai.009G343000, Gorai.009G358800, Gorai.009G359100, Gorai.009G363300, Gorai.009G367500, Gorai.009G367900, Gorai.009G375700, Gorai.009G380100, Gorai.009G385000, Gorai.009G386500, Gorai.009G387500, Gorai.009G391300, Gorai.009G405900, Gorai.009G411700, Gorai.009G415300, Gorai.009G415900,
Gorai.009G454500, Gorai.010G005500, Gorai.010G008200, Gorai.010G011900, Gorai.010G013700, Gorai.010G019000, Gorai.010G031200, Gorai.010G042000, Gorai.010G043000, Gorai.010G060100, Gorai.010G060200, Gorai.010G061900, Gorai.010G073800, Gorai.010G077500, Gorai.010G078000, Gorai.010G080000, Gorai.010G090900, Gorai.010G094400, Gorai.010G098700, Gorai.010G100900, Gorai.010G101700, Gorai.010G112600, Gorai.010G124300, Gorai.010G136800, Gorai.010G136900,
Gorai.010G138300, Gorai.010G155900, Gorai.010G157000, Gorai.010G158800, Gorai.010G163900, Gorai.010G164600, Gorai.010G167900, Gorai.010G178400, Gorai.010G180000, Gorai.010G181300, Gorai.010G187800, Gorai.010G189600, Gorai.010G193100, Gorai.010G197100, Gorai.010G197500, Gorai.010G225500, Gorai.010G229500, Gorai.010G243600, Gorai.010G251400, Gorai.011G001000, Gorai.011G009100, Gorai.011G028000, Gorai.011G040400, Gorai.011G041300, Gorai.011G046500,
Gorai.011G048900, Gorai.011G053600, Gorai.011G066800, Gorai.011G073100, Gorai.011G079900, Gorai.011G082100, Gorai.011G083500, Gorai.011G091900, Gorai.011G092100, Gorai.011G093800, Gorai.011G095000, Gorai.011G098500, Gorai.011G099500, Gorai.011G101500, Gorai.011G104800, Gorai.011G106400, Gorai.011G111800, Gorai.011G125600, Gorai.011G126500, Gorai.011G139400, Gorai.011G140500, Gorai.011G140600, Gorai.011G147000, Gorai.011G171400, Gorai.011G172700,
Gorai.011G172900, Gorai.011G176000, Gorai.011G182100, Gorai.011G185000, Gorai.011G190800, Gorai.011G200000, Gorai.011G201800, Gorai.011G225600, Gorai.011G227300, Gorai.011G232000, Gorai.011G247600, Gorai.011G247900, Gorai.011G249100, Gorai.011G268200, Gorai.011G272400, Gorai.011G283000, Gorai.012G002400, Gorai.012G012600, Gorai.012G013500, Gorai.012G022500, Gorai.012G029800, Gorai.012G029900, Gorai.012G031100, Gorai.012G037600, Gorai.012G040000,
Gorai.012G041400, Gorai.012G046800, Gorai.012G051600, Gorai.012G052200, Gorai.012G072200, Gorai.012G072900, Gorai.012G074100, Gorai.012G075900, Gorai.012G077100, Gorai.012G078400, Gorai.012G080700, Gorai.012G082900, Gorai.012G085300, Gorai.012G091500, Gorai.012G100000, Gorai.012G110000, Gorai.012G110300, Gorai.012G114600, Gorai.012G115100, Gorai.012G124500, Gorai.012G126100, Gorai.012G127000, Gorai.012G128000, Gorai.012G133700, Gorai.012G141000,
Gorai.012G183700, Gorai.012G185500, Gorai.013G022100, Gorai.013G024300, Gorai.013G025400, Gorai.013G027100, Gorai.013G032600, Gorai.013G034100, Gorai.013G041300, Gorai.013G047600, Gorai.013G047800, Gorai.013G053400, Gorai.013G061300, Gorai.013G062000, Gorai.013G064000, Gorai.013G069500, Gorai.013G071600, Gorai.013G072900, Gorai.013G081600, Gorai.013G084100, Gorai.013G097000, Gorai.013G099300, Gorai.013G099600, Gorai.013G101300, Gorai.013G104800,
Gorai.013G107300, Gorai.013G110600, Gorai.013G110900, Gorai.013G114100, Gorai.013G114700, Gorai.013G117700, Gorai.013G119900, Gorai.013G142600, Gorai.013G150000, Gorai.013G154600, Gorai.013G155000, Gorai.013G155600, Gorai.013G157100, Gorai.013G164700, Gorai.013G189000, Gorai.013G190700, Gorai.013G197100, Gorai.013G206400, Gorai.013G214100, Gorai.013G219000, Gorai.013G228900, Gorai.013G229500, Gorai.013G230700, Gorai.013G231900, Gorai.013G238700,
Gorai.013G241900, Gorai.013G245000, Gorai.013G251100, Gorai.013G268400, Gorai.N027100
